Reactions with no subsystem in unclassified Fusobacterium (metagenomic species pangenome msp_1838) (part 1 of 2)
Subsystem of Gut microbiome atlas model msp_1838, a genome-scale metabolic model of unclassified Fusobacterium (metagenomic species pangenome msp_1838). It holds 430 reactions.

1. NADH:hydrogen-peroxide oxidoreductase, EC 1.11.1.1
   NADH + H2O2 + H+ -> 2 H2O + NAD  (cytosol)

2. CoA:NAD+ oxidoreductase, EC 1.8.1.14
   NADH + H+ + CoA-disulfide -> NAD + 2 CoA  (cytosol)

3. Triphosphate phosphohydrolase, EC 3.6.1.25, 3.6.1.1
   Phosphate + PPi -> H2O + Triphosphate  (cytosol)

4. ATP:polyphosphate phosphotransferase, EC 2.7.4.1
   ADP + H+ + Triphosphate -> ATP + PPi  (cytosol)

5. adenylate kinase (Inorganic triphosphate), EC 2.7.4.3
   AMP + H+ + Triphosphate <-> ADP + PPi  (cytosol)

6. Adenosine 3',5'-bisphosphate 3'(2')-phosphohydrolase, EC 3.1.3.7
   H2O + Adenosine 3-5-bisphosphate -> Phosphate + AMP + H+  (cytosol)

7. S-Adenosyl-L-homocysteine aminohydrolase, EC 3.5.4.28
   NH3 + S-Inosyl-L-homocysteine -> H2O + S-Adenosyl-homocysteine + H+  (cytosol)

8. S-Adenosyl-L-methionine:uroporphyrin-III C-methyltransferase, EC 2.1.1.107
   2 S-Adenosyl-L-methionine + 2 H+ + Uroporphyrin III <-> 2 S-Adenosyl-homocysteine + Sirohydrochlorin  (cytosol)

9. S-adenosyl-L-methionine:cobalt-factor-II C20-methyltransferase, EC 2.1.1.151
   S-Adenosyl-L-methionine + Cobalt-precorrin 2 <-> S-Adenosyl-homocysteine + H+ + Cobalt-precorrin 3  (cytosol)

10. uroporphyrinogen methyltransferase, EC 2.1.1.107
   2 S-Adenosyl-L-methionine + UroporphyrinogenIII <-> 2 S-Adenosyl-homocysteine + 4 H+ + Sirohydrochlorin  (cytosol)

11. sirohydrochlorin ferrochelatase
   Fe2+ + Sirohydrochlorin <-> 2 H+ + Siroheme  (cytosol)

12. Biomass_Bacteria
   54.613 H2O + 59.98 ATP + 0.001787 NAD + 4.5e-05 NADH + 0.000335 NADPH + 0.000112 NADP + 0.000168 CoA + 0.01128 NH3 + 0.000223 FAD + 0.000223 Pyridoxal phosphate + 0.000223 S-Adenosyl-L-methionine + 0.000279 Acetyl-CoA + 0.2557 L-Glutamate + 0.000223 Heme + 0.003008 Mn2+ + 0.5953 Glycine + 0.003008 Zn2+ + 0.4991 L-Alanine + 0.2091 GTP + 0.3334 L-Lysine + 0.2342 L-Aspartate + 0.000223 GSH + 0.00376 Sulfate + 0.2874 L-Arginine + 0.1298 CTP + 0.2557 L-Glutamine + 0.2097 L-Serine + 0.000223 TPP + 0.003008 Cu2+ + 0.1493 L-Methionine + 0.1401 UTP + 0.004512 Ca2+ + 0.05523 L-Tryptophan + 0.18 L-Phenylalanine + 0.134 L-Tyrosine + 3.1e-05 Malonyl-CoA + 9.8e-05 Succinyl-CoA + 0.08899 L-Cysteine + 0.000223 Tetrahydrofolate + 0.004512 Cl- + 0.4378 L-Leucine + 0.02481 dATP + 0.03327 Putrescine + 0.0921 L-Histidine + 0.000223 5-10-Methylenetetrahydrofolate + 0.2148 L-Proline + 0.2342 L-Asparagine + 0.003008 Co2+ + 0.4119 L-Valine + 0.2465 L-Threonine + 0.000223 10-Formyltetrahydrofolate + 0.000223 Chorismate + 0.000223 Riboflavin + 0.02561 dGTP + 0.007519 Mg + 0.006744 Spermidine + 0.2823 L-Isoleucine + 0.000223 5-Methyltetrahydrofolate + 0.02561 dCTP + 0.02481 TTP + 0.000223 Siroheme + 5.5e-05 Bactoprenyl diphosphate + 0.006767 Fe2+ + 0.006767 fe3 + 0.001345 two linked disacharide tripeptide murein units (uncrosslinked, middle of chain) + 0.000605 two disacharide linked murein units, tripeptide crosslinked tetrapeptide (A2pm->D-ala) (middle of chain) + 0.005381 two linked disacharide tetrapeptide murein units (uncrosslinked, middle of chain) + 0.005448 two disacharide linked murein units, tetrapeptide corsslinked tetrapeptide (A2pm->D-ala) (middle of chain) + 0.000673 three disacharide linked murein units (tetrapeptide crosslinked tetrapeptide (A2pm->D-ala) & tetrapeptide corsslinked tetrapeptide (A2pm->D-ala)) (middle of chain) -> 59.81 ADP + 58.8062 Phosphate + 0.7498 PPi + 59.81 H+ + Biomass  (cytosol)

13. ATP:D-fructose 6-phosphotransferase, EC 2.7.1.1, 2.7.1.4
   ATP + D-Fructose -> ADP + D-fructose-6-phosphate  (cytosol)

14. CTP:D-fructose-6-phosphate 1-phosphotransferase, EC 2.7.1.11
   CTP + D-fructose-6-phosphate -> CDP + D-fructose-1,6-bisphosphate  (cytosol)

15. UTP:D-fructose-6-phosphate 1-phosphotransferase, EC 2.7.1.11
   UTP + D-fructose-6-phosphate -> UDP + D-fructose-1,6-bisphosphate  (cytosol)

16. ITP:D-fructose-6-phosphate 1-phosphotransferase, EC 2.7.1.11
   ITP + D-fructose-6-phosphate -> IDP + D-fructose-1,6-bisphosphate  (cytosol)

17. adentylate kinase (ITP), EC 2.7.4.3
   AMP + ITP <-> ADP + IDP  (cytosol)

18. D-Mannose-6-phosphate ketol-isomerase, EC 5.3.1.8
   D-mannose-6-phosphate <-> D-fructose-6-phosphate  (cytosol)

19. trans-1,2-dihydrobenzene-1,2-diol:NADP+ oxidoreductase, EC 1.3.1.20
   NADP + trans-1,2-Dihydrobenzene-1,2-diol -> NADPH + H+ + Catechol  (cytosol)

20. Glycerophosphodiester glycerophosphohydrolase, EC 3.1.4.46
   H2O + Glycerophosphodiester -> Alcohol + Glycerol-3-phosphate  (cytosol)

21. G3POA_BS, EC 2.3.1.15
   Glycerol-3-phosphate + 0.1 Palmitoyl-CoA + 0.03 strcoa + 0.03 Myristoyl-CoA + 0.07 fa11coa + 0.17 fa12coa + 0.01 fa1coa + 0.2 fa3coa + 0.34 fa4coa + 0.05 fa6coa <-> CoA + 0.01 1ag3p_BS  (cytosol)

22. glycerol-3-phosphate O-acyltransferase, EC 2.3.1.15
   Glycerol-3-phosphate + 0.1 Palmitoyl-CoA + 0.03 strcoa + 0.03 Myristoyl-CoA + 0.07 Iso-C17:0 CoA + 0.17 Anteiso-C17:0 CoA + 0.01 Iso-C14:0 CoA + 0.2 Iso-C15:0 CoA + 0.34 Anteiso-C15:0 CoA + 0.05 Iso-C16:0 CoA <-> CoA + 0.01 1ag3p_BS  (cytosol)

23. glycerol-3-phosphate acyltransferase (C12:0), EC 2.3.1.15
   Glycerol-3-phosphate + Dodecanoyl-ACP -> ACP + 1-dodecanoyl-sn-glycerol 3-phosphate  (cytosol)

24. 1-tetradec-7-enoyl-sn-glycerol 3-phosphate O-acyltransferase (n-C14:1), EC 2.3.1.51
   Tetradecenoyl-ACP + 1-tetradec-7-enoyl-sn-glycerol 3-phosphate <-> ACP + 1,2-ditetradec-7-enoyl-sn-glycerol 3-phosphate  (cytosol)

25. 1-octadec-7-enoyl-sn-glycerol 3-phosphate O-acyltransferase (n-C18:1), EC 2.3.1.51
   Octadecenoyl-ACP + 1-octadec-11-enoyl-sn-glycerol 3-phosphate <-> ACP + 1,2-dioctadec-11-enoyl-sn-glycerol 3-phosphate  (cytosol)

26. glycerol-3-phosphate acyltransferase (C14:1), EC 2.3.1.15
   Glycerol-3-phosphate + Tetradecenoyl-ACP <-> ACP + 1-tetradec-7-enoyl-sn-glycerol 3-phosphate  (cytosol)

27. glycerol-3-phosphate acyltransferase (C18:1), EC 2.3.1.15
   Glycerol-3-phosphate + Octadecenoyl-ACP <-> ACP + 1-octadec-11-enoyl-sn-glycerol 3-phosphate  (cytosol)

28. Lysophospholipase L1 (2-acylglycerophosphotidate, n-C18:1) (periplasm), EC 3.1.1.5
   H2O + 1-octadec-11-enoyl-sn-glycerol 3-phosphate -> H+ + Glycerol-3-phosphate + octadecenoate  (cytosol)

29. glycerol-3-phosphate acyltransferase (C14:0), EC 2.3.1.15
   Glycerol-3-phosphate + Myristoyl-ACP -> ACP + 1-tetradecanoyl-sn-glycerol 3-phosphate  (cytosol)

30. 1-tetradecanoyl-sn-glycerol 3-phosphate O-acyltransferase (n-C14:0), EC 2.3.1.51
   Myristoyl-ACP + 1-tetradecanoyl-sn-glycerol 3-phosphate -> ACP + 1,2-ditetradecanoyl-sn-glycerol 3-phosphate  (cytosol)

31. Lysophospholipase L1 (2-acylglycerophosphotidate, n-C14:0) (periplasm), EC 3.1.1.5
   H2O + 1-tetradecanoyl-sn-glycerol 3-phosphate -> H+ + Glycerol-3-phosphate + Myristic acid  (cytosol)

32. glycerol-3-phosphate acyltransferase (C16:0), EC 2.3.1.15
   Glycerol-3-phosphate + Palmitoyl-ACP -> ACP + 1-hexadecanoyl-sn-glycerol 3-phosphate  (cytosol)

33. 1-hexadecanoyl-sn-glycerol 3-phosphate O-acyltransferase (n-C16:0), EC 2.3.1.51
   Palmitoyl-ACP + 1-hexadecanoyl-sn-glycerol 3-phosphate -> ACP + 1,2-dihexadecanoyl-sn-glycerol 3-phosphate  (cytosol)

34. Lysophospholipase L1 (2-acylglycerophosphotidate, n-C16:0) (periplasm), EC 3.1.1.5
   H2O + 1-hexadecanoyl-sn-glycerol 3-phosphate -> H+ + Glycerol-3-phosphate + Palmitate  (cytosol)

35. glycerol-3-phosphate acyltransferase (C16:1), EC 2.3.1.15
   Glycerol-3-phosphate + Hexadecenoyl-ACP -> ACP + 1-hexadec-9-enoyl-sn-glycerol 3-phosphate  (cytosol)

36. 1-hexadec-7-enoyl-sn-glycerol 3-phosphate O-acyltransferase (n-C16:1), EC 2.3.1.51
   Hexadecenoyl-ACP + 1-hexadec-9-enoyl-sn-glycerol 3-phosphate -> ACP + 1,2-dihexadec-9-enoyl-sn-glycerol 3-phosphate  (cytosol)

37. Lysophospholipase L1 (2-acylglycerophosphotidate, n-C16:1) (periplasm), EC 3.1.1.5
   H2O + 1-hexadec-9-enoyl-sn-glycerol 3-phosphate -> H+ + Glycerol-3-phosphate + hexadecenoate  (cytosol)

38. glycerol-3-phosphate acyltransferase (C18:0), EC 2.3.1.15
   Glycerol-3-phosphate + Octadecanoyl-ACP -> ACP + 1-octadecanoyl-sn-glycerol 3-phosphate  (cytosol)

39. 1-octadecanoyl-sn-glycerol 3-phosphate O-acyltransferase (n-C18:0), EC 2.3.1.51
   Octadecanoyl-ACP + 1-octadecanoyl-sn-glycerol 3-phosphate -> ACP + 1,2-dioctadecanoyl-sn-glycerol 3-phosphate  (cytosol)

40. Lysophospholipase L1 (2-acylglycerophosphotidate, n-C18:0) (periplasm), EC 3.1.1.5
   H2O + 1-octadecanoyl-sn-glycerol 3-phosphate -> H+ + Glycerol-3-phosphate + ocdca  (cytosol)

41. Phosphatidylglycerol synthase (n-C12:0), EC 2.7.8.5
   Glycerol-3-phosphate + CDP-1,2-didodecanoylglycerol <-> CMP + Phosphatidylglycerophosphate didodecanoyl  (cytosol)

42. phosphatidylglycerol phosphate phosphatase (n-C14:0), EC 3.1.3.27
   H2O + Phosphatidylglycerophosphate didodecanoyl -> Phosphate + H+ + Phosphatidylglycerol didodecanoyl  (cytosol)

43. Phosphatidylglycerol synthase (n-C14:0), EC 2.7.8.5
   Glycerol-3-phosphate + CDP-1,2-ditetradecanoylglycerol <-> CMP + Phosphatidylglycerophosphate ditetradecanoyl  (cytosol)

44. phosphatidylglycerol phosphate phosphatase (n-C14:0), EC 3.1.3.27
   H2O + Phosphatidylglycerophosphate ditetradecanoyl -> Phosphate + H+ + Phosphatidylglycerol ditetradecanoyl  (cytosol)

45. Phosphatidylglycerol synthase (n-C14:1), EC 2.7.8.5
   Glycerol-3-phosphate + CDP-1,2-ditetradec-7-enoylglycerol <-> CMP + Phosphatidylglycerophosphate ditetradec-7-enoyl  (cytosol)

46. phosphatidylglycerol phosphate phosphatase (n-C14:1), EC 3.1.3.27
   H2O + Phosphatidylglycerophosphate ditetradec-7-enoyl -> Phosphate + H+ + Phosphatidylglycerol ditetradec-7-enoyl  (cytosol)

47. Phosphatidylglycerol synthase (n-C16:0), EC 2.7.8.5
   Glycerol-3-phosphate + CDP-1,2-dihexadecanoylglycerol -> CMP + Phosphatidylglycerophosphate dihexadecanoyl  (cytosol)

48. phosphatidylglycerol phosphate phosphatase (n-C16:0), EC 3.1.3.27
   H2O + Phosphatidylglycerophosphate dihexadecanoyl -> Phosphate + H+ + Phosphatidylglycerol dihexadecanoyl  (cytosol)

49. Phosphatidylglycerol synthase (n-C16:1), EC 2.7.8.5
   Glycerol-3-phosphate + CDP-1,2-dihexadec-9-enoylglycerol <-> CMP + Phosphatidylglycerophosphate dihexadec-9-enoyl  (cytosol)

50. phosphatidylglycerol phosphate phosphatase (n-C16:1), EC 3.1.3.27
   H2O + Phosphatidylglycerophosphate dihexadec-9-enoyl -> Phosphate + H+ + Phosphatidylglycerol dihexadec-9-enoyl  (cytosol)

51. cyclopropane fatty acid synthase (Phosphatidylglycerol, n-C16:0), EC 2.1.1.79
   2 S-Adenosyl-L-methionine + Phosphatidylglycerol dihexadec-9-enoyl -> 2 S-Adenosyl-homocysteine + 2 H+ + cyclopropane phosphatidylglycerol dihexadec-9,10-cyclo-anoyl  (cytosol)

52. Phosphatidylglycerol synthase (n-C18:0), EC 2.7.8.5
   Glycerol-3-phosphate + CDP-1,2-dioctadecanoylglycerol <-> CMP + Phosphatidylglycerophosphate dioctadecanoyl  (cytosol)

53. phosphatidylglycerol phosphate phosphatase (n-C18:0), EC 3.1.3.27
   H2O + Phosphatidylglycerophosphate dioctadecanoyl -> Phosphate + H+ + Phosphatidylglycerol dioctadecanoyl  (cytosol)

54. Phosphatidylglycerol synthase (n-C18:1), EC 2.7.8.5
   Glycerol-3-phosphate + CDP-1,2-dioctadec-11-enoylglycerol <-> CMP + Phosphatidylglycerophosphate dioctadec-11-enoyl  (cytosol)

55. phosphatidylglycerol phosphate phosphatase (n-C18:1), EC 3.1.3.27
   H2O + Phosphatidylglycerophosphate dioctadec-11-enoyl -> Phosphate + H+ + Phosphatidylglycerol dioctadec-11-enoyl  (cytosol)

56. cyclopropane fatty acid synthase (Phosphatidylglycerol, n-C18:0), EC 2.1.1.79
   2 S-Adenosyl-L-methionine + Phosphatidylglycerol dioctadec-11-enoyl -> 2 S-Adenosyl-homocysteine + 2 H+ + cyclopropane phosphatidylglycerol dioctadec-11,12-cyclo-anoyl  (cytosol)

57. palmitoyl-glycerol-3-phosphate O-acyltransferase, EC 2.3.1.15
   Glycerol-3-phosphate + Palmitoyl-CoA -> CoA + 1-hexadecanoyl-sn-glycerol 3-phosphate  (cytosol)

58. palmitoyl-1-acylglycerol-3-phosphate O-acyltransferase, EC 2.3.1.51
   Palmitoyl-CoA + 1-hexadecanoyl-sn-glycerol 3-phosphate -> CoA + 1,2-dihexadecanoyl-sn-glycerol 3-phosphate  (cytosol)

59. myristoyl-glycerol-3-phosphate O-acyltransferase, EC 2.3.1.15
   Glycerol-3-phosphate + Myristoyl-CoA -> CoA + 1-tetradecanoyl-sn-glycerol 3-phosphate  (cytosol)

60. myristoyl-1-acylglycerol-3-phosphate O-acyltransferase, EC 2.3.1.51
   Myristoyl-CoA + 1-tetradecanoyl-sn-glycerol 3-phosphate -> CoA + 1,2-ditetradecanoyl-sn-glycerol 3-phosphate  (cytosol)

61. isoheptadecanoyl-glycerol-3-phosphate O-acyltransferase, EC 2.3.1.15
   Glycerol-3-phosphate + fa11coa -> CoA + 1-isoheptadecanoyl-sn-glycerol 3-phosphate  (cytosol)

62. isoheptadecanoyl-1-acylglycerol-3-phosphate O-acyltransferase, EC 2.3.1.51
   fa11coa + 1-isoheptadecanoyl-sn-glycerol 3-phosphate -> CoA + 1,2-diisoheptadecanoyl-sn-glycerol 3-phosphate  (cytosol)

63. anteisoheptadecanoyl-glycerol-3-phosphate O-acyltransferase, EC 2.3.1.15
   Glycerol-3-phosphate + fa12coa -> CoA + 1-anteisoheptadecanoyl-sn-glycerol 3-phosphate  (cytosol)

64. anteisoheptadecanoyl-1-acylglycerol-3-phosphate O-acyltransferase, EC 2.3.1.51
   fa12coa + 1-anteisoheptadecanoyl-sn-glycerol 3-phosphate -> CoA + 1,2-dianteisoheptadecanoyl-sn-glycerol 3-phosphate  (cytosol)

65. isotetradecanoyl-glycerol-3-phosphate O-acyltransferase, EC 2.3.1.15
   Glycerol-3-phosphate + fa1coa -> CoA + 1-isotetradecanoyl-sn-glycerol 3-phosphate  (cytosol)

66. isotetradecanoyl-1-acylglycerol-3-phosphate O-acyltransferase, EC 2.3.1.51
   fa1coa + 1-isotetradecanoyl-sn-glycerol 3-phosphate -> CoA + 1,2-diisotetradecanoyl-sn-glycerol 3-phosphate  (cytosol)

67. isopentadecanoyl-glycerol-3-phosphate O-acyltransferase, EC 2.3.1.15
   Glycerol-3-phosphate + fa3coa -> CoA + 1-isopentadecanoyl-sn-glycerol 3-phosphate  (cytosol)

68. isopentadecanoyl-1-acylglycerol-3-phosphate O-acyltransferase, EC 2.3.1.51
   fa3coa + 1-isopentadecanoyl-sn-glycerol 3-phosphate -> CoA + 1,2-diisopentadecanoyl-sn-glycerol 3-phosphate  (cytosol)

69. anteisopentadecanoyl-glycerol-3-phosphate O-acyltransferase, EC 2.3.1.15
   Glycerol-3-phosphate + fa4coa -> CoA + 1-anteisopentadecanoyl-sn-glycerol 3-phosphate  (cytosol)

70. anteisopentadecanoyl-1-acylglycerol-3-phosphate O-acyltransferase, EC 2.3.1.51
   fa4coa + 1-anteisopentadecanoyl-sn-glycerol 3-phosphate -> CoA + 1,2-dianteisopentadecanoyl-sn-glycerol 3-phosphate  (cytosol)

71. isohexadecanoyl-glycerol-3-phosphate O-acyltransferase, EC 2.3.1.15
   Glycerol-3-phosphate + fa6coa -> CoA + 1-isohexadecanoyl-sn-glycerol 3-phosphate  (cytosol)

72. isohexadecanoyl-1-acylglycerol-3-phosphate O-acyltransferase, EC 2.3.1.51
   fa6coa + 1-isohexadecanoyl-sn-glycerol 3-phosphate -> CoA + 1,2-diisohexadecanoyl-sn-glycerol 3-phosphate  (cytosol)

73. isoheptadecanoyl-CDPdiacylglycerol:sn-glycerol-3-phosphate 3-phosphatidyltransferase, EC 2.7.8.5
   Glycerol-3-phosphate + CDP-1,2-diisoheptadecanoylglycerol -> CMP + Diisoheptadecanoylphosphatidylglycerophosphate  (cytosol)

74. isoheptadecanoyl-Phosphatidylglycerophosphate phosphohydrolase, EC 3.1.3.27
   H2O + Diisoheptadecanoylphosphatidylglycerophosphate -> Phosphate + H+ + Diisoheptadecanoylphosphatidylglycerol  (cytosol)

75. anteisoheptadecanoyl-CDPdiacylglycerol:sn-glycerol-3-phosphate 3-phosphatidyltransferase, EC 2.7.8.5
   Glycerol-3-phosphate + CDP-1,2-dianteisoheptadecanoylglycerol -> CMP + Dianteisoheptadecanoylphosphatidylglycerophosphate  (cytosol)

76. anteisoheptadecanoyl-Phosphatidylglycerophosphate phosphohydrolase, EC 3.1.3.27
   H2O + Dianteisoheptadecanoylphosphatidylglycerophosphate -> Phosphate + H+ + Dianteisoheptadecanoylphosphatidylglycerol  (cytosol)

77. isotetradecanoyl-CDPdiacylglycerol:sn-glycerol-3-phosphate 3-phosphatidyltransferase, EC 2.7.8.5
   Glycerol-3-phosphate + CDP-1,2-diisotetradecanoylglycerol -> CMP + Diisotetradecanoylphosphatidylglycerophosphate  (cytosol)

78. isotetradecanoyl-Phosphatidylglycerophosphate phosphohydrolase, EC 3.1.3.27
   H2O + Diisotetradecanoylphosphatidylglycerophosphate -> Phosphate + H+ + Diisotetradecanoylphosphatidylglycerol  (cytosol)

79. isopentadecanoyl-CDPdiacylglycerol:sn-glycerol-3-phosphate 3-phosphatidyltransferase, EC 2.7.8.5
   Glycerol-3-phosphate + CDP-1,2-diisopentadecanoylglycerol -> CMP + Diisopentadecanoylphosphatidylglycerophosphate  (cytosol)

80. isopentadecanoyl-Phosphatidylglycerophosphate phosphohydrolase, EC 3.1.3.27
   H2O + Diisopentadecanoylphosphatidylglycerophosphate -> Phosphate + H+ + Diisopentadecanoylphosphatidylglycerol  (cytosol)

81. anteisopentadecanoyl-CDPdiacylglycerol:sn-glycerol-3-phosphate 3-phosphatidyltransferase, EC 2.7.8.5
   Glycerol-3-phosphate + CDP-1,2-dianteisopentadecanoylglycerol -> CMP + Dianteisopentadecanoylphosphatidylglycerophosphate  (cytosol)

82. anteisopentadecanoyl-Phosphatidylglycerophosphate phosphohydrolase, EC 3.1.3.27
   H2O + Dianteisopentadecanoylphosphatidylglycerophosphate -> Phosphate + H+ + Dianteisopentadecanoylphosphatidylglycerol  (cytosol)

83. isohexadecanoyl-CDPdiacylglycerol:sn-glycerol-3-phosphate 3-phosphatidyltransferase, EC 2.7.8.5
   Glycerol-3-phosphate + CDP-1,2-diisohexadecanoylglycerol -> CMP + Diisohexadecanoylphosphatidylglycerophosphate  (cytosol)

84. isohexadecanoyl-Phosphatidylglycerophosphate phosphohydrolase, EC 3.1.3.27
   H2O + Diisohexadecanoylphosphatidylglycerophosphate -> Phosphate + H+ + Diisohexadecanoylphosphatidylglycerol  (cytosol)

85. fatty-acid-CoA ligase (octadecanoate transport via vectoral Co-A coupling), EC 6.2.1.3
   ATP + CoA + H+ + ocdca -> PPi + AMP + strcoa  (cytosol)

86. stearoyl-1-acylglycerol-3-phosphate O-acyltransferase, EC 2.3.1.51
   strcoa + 1-octadecanoyl-sn-glycerol 3-phosphate -> CoA + 1,2-dioctadecanoyl-sn-glycerol 3-phosphate  (cytosol)

87. fatty-acid-CoA ligase (hexadecenoate transport via vectoral Co-A coupling), EC 6.2.1.3
   ATP + CoA + H+ + hexadecenoate -> PPi + AMP + Hexadecenoyl-CoA  (cytosol)

88. fatty-acid-CoA ligase (octadecenoate transport via vectoral Co-A coupling), EC 6.2.1.3
   ATP + CoA + H+ + octadecenoate -> PPi + AMP + Octadecenoyl-CoA  (cytosol)

89. Lysophospholipase L1 (2-acylglycerophosphotidate, n-C14:1) (periplasm), EC 3.1.1.5
   H2O + 1-tetradec-7-enoyl-sn-glycerol 3-phosphate -> H+ + Glycerol-3-phosphate + tetradecenoate  (cytosol)

90. fatty-acid-CoA ligase (tetradecenoate transport via vectoral Co-A coupling), EC 6.2.1.3
   ATP + CoA + H+ + tetradecenoate -> PPi + AMP + Tetradecenoyl-CoA  (cytosol)

91. 1-tetradecanoyl-sn-glycerol 3-phosphate O-acyltransferase (n-C12:0), EC 2.3.1.51
   Dodecanoyl-ACP + 1-dodecanoyl-sn-glycerol 3-phosphate -> ACP + 1,2-didodecanoyl-sn-glycerol 3-phosphate  (cytosol)

92. Lysophospholipase L1 (2-acylglycerophosphotidate, n-C12:0) (periplasm), EC 3.1.1.5
   H2O + 1-dodecanoyl-sn-glycerol 3-phosphate -> H+ + Glycerol-3-phosphate + ddca  (cytosol)

93. fatty-acid-CoA ligase (dodecanoate transport via vectoral Co-A coupling), EC 6.2.1.3
   ATP + CoA + H+ + ddca -> PPi + AMP + Lauroyl-CoA  (cytosol)

94. Glycerone phosphate phosphohydrolase (alkaline optimum), EC 3.1.3.1
   H2O + Glycerone-phosphate -> Phosphate + H+ + Glycerone  (cytosol)

95. Dethiobiotin:sulfur sulfurtransferase, EC 2.8.1.6
   2 S + Dethiobiotin -> BIOT + H2S  (cytosol)

96. Biotin:apo-[acetyl-CoA:carbondioxide ligase (ADP-forming)] ligase, EC 6.3.4.15
   ATP + H+ + BIOT + Apo-[acetyl-CoA carboxylase] -> PPi + AMP + Holo-[acetyl-CoA carboxylase]  (cytosol)

97. D-Galactose:NAD+ 1-oxidoreductase, EC 1.1.1.21
   NADH + Dulcose -> NAD + 3 H+ + Galactose  (cytosol)

98. aldose-1-epimerase, EC 5.1.3.3
   beta D-Galactose <-> Galactose  (cytosol)

99. D-Galactose:NADP+ 1-oxidoreductase, EC 1.1.1.21
   NADPH + Dulcose -> NADP + 3 H+ + Galactose  (cytosol)

100. sn-Glycero-3-phospho-1-inositol glycerophosphohydrolase, EC 3.1.4.44, 3.1.4.46
   H2O + sn-glycero-3-Phospho-1-inositol -> Glycerol-3-phosphate + L-Inositol  (cytosol)

101. 5-Methyltetrahyfrofolate:(acceptor) oxidoreductase, EC 1.5.1.20, 1.7.99.5
   5-10-Methylenetetrahydrofolate + FADH2 <-> FAD + 5-Methyltetrahydrofolate  (cytosol)

102. Cystathionine L-homocysteine-lyase (deaminating), EC 4.4.1.8
   H2O + Cystathionine <-> NH3 + Pyruvate + Homocysteine  (cytosol)

103. 2-Acetolactate pyruvate-lyase (carboxylating), EC 2.2.1.6
   TPP + ALCTT <-> Pyruvate + 2-Hydroxyethyl-ThPP  (cytosol)

104. Phosphoenolpyruvate:protein-L-histidine N-pros-phosphotransferase, EC 2.7.3.9
   Pyruvate + H+ + Protein N-pros-phosphohistidine -> Phosphoenolpyruvate + Protein histidine  (cytosol)

105. UTP:pyruvate O2-phosphotransferase, EC 2.7.1.40
   UDP + Phosphoenolpyruvate -> Pyruvate + UTP  (cytosol)

106. rxn90005, EC 2.7.1.40
   Pyruvate + TTP <-> Phosphoenolpyruvate + dTDP  (cytosol)

107. UTP:Sedoheptulose 7-phosphate 1-phosphotransferase, EC 2.7.1.11
   UTP + Sedoheptulose7-phosphate -> UDP + Sedoheptulose 1,7-bisphosphate  (cytosol)

108. (S)-2-Aceto-2-hydroxybutanoate pyruvate-lyase (carboxylating), EC 2.2.1.6
   2-Oxobutyrate + 2-Hydroxyethyl-ThPP -> TPP + 2-Aceto-2-hydroxybutanoate  (cytosol)

109. D-xylulose-5-phosphate:thiamin diphosphate, EC 2.2.1.1, 2.2.1.3
   TPP + D-Xylulose5-phosphate <-> Glyceraldehyde3-phosphate + 2-(1,2-Dihydroxyethyl)-TPP  (cytosol)

110. D-Sedoheptulose-7-phosphate:thiamin diphosphate, EC 2.2.1.1
   TPP + Sedoheptulose7-phosphate <-> ribose-5-phosphate + 2-(1,2-Dihydroxyethyl)-TPP  (cytosol)

111. thiamin diphosphatase, extracellular, EC 3.1.3.2
   2 H2O + TPP -> 2 Phosphate + 2 H+ + Thiamin  (cytosol)

112. S-(5-deoxy-D-ribos-5-yl)-L-homocysteine homocysteine-lyase, EC 4.4.1.21
   H2O + S-Ribosylhomocysteine -> D-Ribose + Homocysteine  (cytosol)

113. N-D-ribosylpurine ribohydrolase, EC 3.2.2.1
   H2O + Nebularine <-> D-Ribose + Purine  (cytosol)

114. Purine nucleoside:orthophosphate ribosyltransferase, EC 2.4.2.1
   Phosphate + H+ + Nebularine <-> Purine + Ribose 1-phosphate  (cytosol)

115. Acetyl-CoA:citrate CoA-transferase, EC 2.8.3.10
   Acetyl-CoA + Citrate <-> Acetate + (3S)-Citryl-CoA  (cytosol)

116. Acetate:citrate-(pro-3S)-lyase(thiol-form) ligase (AMP-forming), EC 6.2.1.22
   ATP + Acetate + H+ + Citrate (pro-3S)-lyase (thiol form) <-> PPi + AMP + Citrate (pro-3S)-lyase (acetyl form)  (cytosol)

117. ATP:cellobiose 6-phosphotransferase, EC 2.7.1.85
   ATP + CELB -> ADP + cellobiose 6-phoshate  (cytosol)

118. 6-Phospho-beta-D-glucosyl-(1,4)-D-gluxose glucohydrolase, EC 3.2.1.86
   H2O + cellobiose 6-phoshate -> D-Glucose + D-glucose-6-phosphate  (cytosol)

119. Amylomaltase (maltohexaose), EC 2.4.1.25
   Maltose + Maltohexaose <-> D-Glucose + Maltoheptaose  (cytosol)

120. D-glucose O-acetyltransferase, EC 2.3.1.79
   Acetyl-CoA + D-Glucose -> CoA + 6-Acetyl-D-glucose  (cytosol)

121. Glucokinase, EC 2.7.1.2
   ATP + D-Glucose -> ADP + beta-D-Glucose 6-phosphate  (cytosol)

122. Acetyl-CoA:maltose O-acetyltransferase, EC 2.3.1.79
   Acetyl-CoA + Maltose -> CoA + Acetyl-maltose  (cytosol)

123. Lactose 6-phosphate galactohydrolase, EC 3.2.1.23
   H2O + Lactose-6-phosphate -> Phosphate + H+ + LACT  (cytosol)

124. Lactose galactohydrolase, EC 3.2.1.108, 3.2.1.23
   H2O + LACT -> D-Glucose + Galactose  (cytosol)

125. butanoate:NAD+ delta2-oxidoreductase, EC 1.3.1.31
   NADH + H+ + 2-Butenoate -> NAD + Butyrate  (cytosol)

126. N-Acyl-O-acetylneuraminate O-acetylesterase, EC 3.1.1.53
   H2O + N-Acetyl-O-acetylneuraminate -> Acetate + H+ + Neu5Ac  (cytosol)

127. CTP:Sedoheptulose 7-phosphate 1-phosphotransferase, EC 2.7.1.11
   CTP + Sedoheptulose7-phosphate -> CDP + Sedoheptulose 1,7-bisphosphate  (cytosol)

128. ITP:Sedoheptulose 7-phosphate 1-phosphotransferase, EC 2.7.1.11
   ITP + Sedoheptulose7-phosphate -> IDP + Sedoheptulose 1,7-bisphosphate  (cytosol)

129. Acetyl-CoA:kanamycin-B N6'-acetyltransferase, EC 2.3.1.82
   Acetyl-CoA + Bekanamycin -> CoA + H+ + N6'-Acetylkanamycin-B  (cytosol)

130. 3-Hydroxy-2-methylpropanoate:NAD+ oxidoreductase, EC 1.1.1.31, 1.1.1.35
   NADH + H+ + 3-Oxo-2-methylpropanoate -> NAD + 3-Hydroxyisobutyrate  (cytosol)

131. succinyl-CoA:3-hydroxy-3-methylglutarate CoA-transferase, EC 2.8.3.13
   Succinyl-CoA + Meglutol <-> Succinate + HMG-CoA  (cytosol)

132. NG,NG-Dimethyl-L-arginine dimethylamidohydrolase, EC 3.5.3.18
   H2O + NG,NG-Dimethyl-L-arginine -> Citrulline + (CH3)2NH  (cytosol)

133. Lactaldehyde:NAD+ 1-oxidoreductase, EC 1.1.1.21
   NADH + H+ + 2-Oxopropanal -> NAD + Lactaldehyde  (cytosol)

134. Propane-1,2-diol:NAD+ 1-oxidoreductase, EC 1.1.1.21
   NADPH + H+ + Lactaldehyde -> NADP + 1,2-Propanediol  (cytosol)

135. CTP:N-acylneuraminate cytidylyltransferase, EC 2.7.7.43
   CTP + N-Acylneuraminate -> PPi + CMP-N-acylneuraminate  (cytosol)

136. D-O-Phosphoserine phosphohydrolase, EC 3.1.3.3
   H2O + D-O-Phosphoserine -> Phosphate + H+ + D-Serine  (cytosol)

137. 2-Propyn-1-al:NAD+ oxidoreductase, EC 1.2.1.3
   H2O + NAD + 2-Propyn-1-al -> NADH + 2 H+ + Propynoate  (cytosol)

138. dTDPglucose 4-epimerase, EC 5.1.3.2
   dTDPglucose <-> dTDP-galactose  (cytosol)

139. 2-Acetolactate methylmutase, EC 5.4.99.3, 1.1.1.86
   2-Oxo-3-hydroxyisovalerate -> ALCTT  (cytosol)

140. Acetyl-CoA:chloramphenicol O3-acetyltransferase, EC 2.3.1.28
   Acetyl-CoA + Chloramphenicol -> CoA + Chloramphenicol 3-acetate  (cytosol)

141. Galactosylglycerol galactohydrolase, EC 3.2.1.23
   H2O + Galactosylglycerol -> Glycerol + Galactose  (cytosol)

142. Glycerol hydro-lyase, EC 4.2.1.30
   Glycerol -> H2O + Lactaldehyde  (cytosol)

143. Digalactosylceramide galactohydrolase, EC 3.2.1.22
   H2O + Digalactosylceramide -> Galactose + Cerebroside  (cytosol)

144. N-Acetylmuramoyl-Ala amidohydrolase, EC 3.5.1.28
   H2O + N-Acetylmuramoyl-Ala <-> L-Alanine + N-Acetyl-D-muramoate  (cytosol)

145. g-glutamyltransferase, EC 2.3.2.2
   L-Alanine + GSH <-> Cys-Gly + 5-L-Glutamyl-L-alanine  (cytosol)

146. N-Acetylmuramoyl-Ala amidohydrolase, EC 3.5.1.28
   H2O + N-Acetylmuramoyl-Ala <-> L-Alanine + N-Acetylmuramate  (cytosol)

147. Trihexosylceramide N-acetylhexosaminohydrolase, EC 3.2.1.52
   H2O + Globoside -> N-Acetyl-D-chondrosamine + Trihexosylceramide  (cytosol)

148. Glycodeoxycholate amidohydrolase, EC 3.5.1.24
   H2O + Glycodeoxycholate <-> Glycine + Deoxycholate  (cytosol)

149. thiazole phosphate synthesis (xylulose 5-phosphate), yeast-specific
   Glycine + H+ + L-Cysteine + D-Xylulose5-phosphate + O-Acetyl-L-homoserine -> 3 H2O + CO2 + NH3 + Pyruvate + Acetate + GABA + 4-Methyl-5--2-phosphoethyl-thiazole  (cytosol)

150. acetyl-phosphate ammonia:thioredoxin disulfide, EC 1.21.4.2
   Phosphate + Glycine + 2 H+ + trdrd -> H2O + NH3 + Acetylphosphate + trdox  (cytosol)

151. acetyl-phosphate methylamine:thioredoxin disulfide, EC 1.21.4.3
   H2O + Methanamine + Acetylphosphate + trdox <-> Phosphate + 2 H+ + Sarcosine + trdrd  (cytosol)

152. cysteine synthase (Thiosulfate), EC 4.2.99.8, 2.5.1.47, 2.5.1.49
   H2S2O3 + O-Acetyl-L-serine + trdrd -> Acetate + Sulfite + L-Cysteine + trdox  (cytosol)

153. phosphopantothenate-cysteine ligase, EC 6.3.2.5
   CTP + L-Cysteine + 4-phosphopantothenate -> Phosphate + H+ + CDP + (R)-4'-Phosphopantothenoyl-L-cysteine  (cytosol)

154. peptide-L-methionine:thioredoxin-disulfide S-oxidoreductase, EC 1.8.4.11
   H2O + trdox + Peptide-L-methionine <-> trdrd + Peptide-L-methionine (S)-S-oxide  (cytosol)

155. 2'-Deoxyribonucleoside diphosphate:oxidized-thioredoxin, EC 1.17.4.1
   trdrd + Ribonucleoside diphosphate -> H2O + 2'-Deoxyribonucleoside diphosphate + trdox  (cytosol)

156. L-methionine:thioredoxin-disulfide S-oxidoreductase, EC 1.8.4.11, 1.8.4.13
   H2O + L-Methionine + trdox <-> trdrd + L-Methionine (S)-S-oxide  (cytosol)

157. 2'-Deoxyribonucleoside triphosphate:oxydized-thioredoxin, EC 1.17.4.2
   Ribonucleoside triphosphate + trdrd -> H2O + 2'-Deoxyribonucleoside triphosphate + trdox  (cytosol)

158. peptide-methionine:thioredoxin-disulfide S-oxidoreductase, EC 1.8.4.12
   H2O + trdox + Peptide-L-methionine <-> trdrd + Peptide-L-methionine (R)-S-oxide  (cytosol)

159. L-methionine:thioredoxin-disulfide S-oxidoreductase [L-methionine, EC 1.8.4.14
   H2O + L-Methionine + trdox <-> trdrd + L-Methionine (R)-S-oxide  (cytosol)

160. Taurodeoxycholate amidohydrolase, EC 3.5.1.24
   H2O + Taurodeoxycholate <-> Taurine + Deoxycholate  (cytosol)

161. 1-(1-Alkenyl)-sn-glycero-3-phosphocholine acylhydrolase, EC 3.1.1.5
   H2O + 1-Alkenylglycerophosphocholine -> H+ + Glycerophosphocholine + Alkenate  (cytosol)

162. ATP:L-methione S-adenosyltransferase, EC 2.5.1.6
   H2O + ATP + Selenomethionine <-> Phosphate + PPi + Se-Adenosylselenomethionine  (cytosol)

163. rxn03282, EC 1.1.1.1
   NAD + 5beta-Cholestane-3alpha,7alpha,26-triol <-> NADH + H+ + 3alpha,7alpha-Dihydroxy-5beta-cholestan-26-al  (cytosol)

164. 3alpha,7alpha-Dihydroxy-5beta-cholestan-26-al:NAD+ oxidoreductase, EC 1.2.1.3
   H2O + NAD + 3alpha,7alpha-Dihydroxy-5beta-cholestan-26-al -> NADH + 2 H+ + 3alpha,7alpha-Dihydroxy-5beta-cholestanate  (cytosol)

165. Bilirubin beta-diglucuronide glucuronosohydrolase, EC 3.2.1.31
   2 H2O + 4 H+ + Bilirubin-bisglucuronoside -> 2 Glucuronate + D-Urobilinogen  (cytosol)

166. Bilirubin beta-diglucuronide glucuronosohydrolase, EC 1.-.-.-, 3.2.1.31
   2 H2O + 6 H+ + Bilirubin-bisglucuronoside + Donor <-> 2 Glucuronate + D-Urobilinogen + Oxidized donor  (cytosol)

167. Undecaprenyl-diphospho-N-acetylmuramoyl-(N-acetylglucosamine)-, EC 6.3.1.2
   ATP + NH3 + Undecaprenyl-diphospho-N-acetylmuramoyl--N-acetylglucosamine-L-ala-D-glu-meso-2-6-diaminopimeloyl-D-ala-D-ala -> ADP + Phosphate + H+ + Undecaprenyl-diphospho-N-acetylmuramoyl-(N-acetylglucosamine)-L-alanyl-D-glutaminyl-meso-2,6-diaminopimeloyl-D-alanyl-D-alanine  (cytosol)

168. Gal-beta1->3GalNAc-beta1->4Gal-beta1->4Glc-beta1->1'Cer, EC 3.2.1.23
   H2O + GA1 -> Galactose + GA2  (cytosol)

169. beta-D-Galactosyl-1,4-beta-D-glucosylceramide, EC 3.2.1.52
   H2O + GA2 -> N-Acetyl-D-chondrosamine + LacCer  (cytosol)

170. Acylneuraminyl hydrolase, EC 3.2.1.18
   H2O + GQ1 -> Neu5Ac + GT1b  (cytosol)

171. rxn03467, EC 3.2.1.18
   H2O + GT1b -> Neu5Ac + GD1b  (cytosol)

172. rxn03548, EC 1.1.1.1
   trans-3-Chloro-2-propene-1-ol -> 2 H+ + 3-Chloroallyl aldehyde  (cytosol)

173. ADPglucose:sn-glycerol-3-phosphate 2-beta-D-glucosyltransferase, EC 1.2.1.3
   H2O + 3-Chloroallyl aldehyde -> 3 H+ + cis-3-Chloroacrylic acid  (cytosol)

174. rxn03549, EC 1.1.1.1
   cis-3-Chloro-2-propene-1-ol -> 2 H+ + 3-Chloroallyl aldehyde  (cytosol)

175. trans-hexaprenyltranstransferase, EC 2.5.1.30
   Isopentenyldiphosphate + all-trans-Hexaprenyl diphosphate -> PPi + all-trans-Heptaprenyl diphosphate  (cytosol)

176. UDPMurAc(oyl-L-Ala-D-gamma-Glu-L-Lys-D-Ala-D-Ala):undecaprenyl-, EC 2.7.8.13
   Undecaprenylphosphate + UDP-N-acetylmuramoyl-L-alanyl-D-glutamyl-L-lysyl-D-alanyl-D-alanine <-> UMP + N-acetylmuramoyl-L-alanyl-D-glutamyl-L-lysyl-D-alanyl-D-alanine-diphosphoundecaprenol  (cytosol)

177. UDP-N-acetylglucosamine-N-acetylmuramyl-(pentapeptide)pyrophosphoryl-undecaprenol N-acetylglucosamine transferase, EC 2.4.1.227
   UDP-N-acetylglucosamine + N-acetylmuramoyl-L-alanyl-D-glutamyl-L-lysyl-D-alanyl-D-alanine-diphosphoundecaprenol <-> UDP + Undecaprenyl-diphospho-N-acetylmuramoyl-(N-acetylglucosamine)-L-alanyl-D-glutamyl-L-lysyl-D-alanyl-D-alanine  (cytosol)

178. Undecaprenyl-diphospho-N-acetylmuramoyl-(N-acetylglucosamine)-, EC 6.3.1.2
   ATP + NH3 + Undecaprenyl-diphospho-N-acetylmuramoyl-(N-acetylglucosamine)-L-alanyl-D-glutamyl-L-lysyl-D-alanyl-D-alanine -> ADP + Phosphate + H+ + Undecaprenyl-diphospho-N-acetylmuramoyl-(N-acetylglucosamine)-L-alanyl-D-glutaminyl-L-lysyl-D-alanyl-D-alanine  (cytosol)

179. nitric oxide, NAD(P)H2:oxygen oxidoreductase, EC 1.14.12.17
   NADH + 2 O2 + 2 NO -> NAD + H+ + 2 Nitrate  (cytosol)

180. Nitrite:(acceptor) oxidoreductase, EC 1.7.99.4
   2 H+ + 2 Cytochrome c2+ + Nitrate -> H2O + Nitrite + 2 Cytochrome c3+  (cytosol)

181. nitric oxide, NADPH2:oxygen oxidoreductase, EC 1.14.12.17
   NADPH + 2 O2 + 2 NO -> NADP + H+ + 2 Nitrate  (cytosol)

182. L-serine:NADP+ 3-oxidoreductase, EC 1.1.1.276
   NADPH + H+ + 2-Aminomalonate semialdehyde -> NADP + L-Serine  (cytosol)

183. Phosphatidylserine syntase (n-C12:0), EC 2.7.8.8
   L-Serine + CDP-1,2-didodecanoylglycerol -> CMP + H+ + phosphatidylserine didodecanoyl  (cytosol)

184. Phosphatidylserine decarboxylase (n-C12:0), EC 4.1.1.65
   2 H+ + phosphatidylserine didodecanoyl <-> CO2 + phosphatidylethanolamine didodecanoyl  (cytosol)

185. Phosphatidylserine syntase (n-C14:0), EC 2.7.8.8
   L-Serine + CDP-1,2-ditetradecanoylglycerol -> CMP + H+ + phosphatidylserine ditetradecanoyl  (cytosol)

186. Phosphatidylserine decarboxylase (n-C14:0), EC 4.1.1.65
   2 H+ + phosphatidylserine ditetradecanoyl <-> CO2 + phosphatidylethanolamine ditetradecanoyl  (cytosol)

187. Phosphatidylserine syntase (n-C14:1), EC 2.7.8.8
   L-Serine + CDP-1,2-ditetradec-7-enoylglycerol -> CMP + H+ + phosphatidylserine ditetradec-7-enoyl  (cytosol)

188. Phosphatidylserine decarboxylase (n-C14:1), EC 4.1.1.65
   2 H+ + phosphatidylserine ditetradec-7-enoyl <-> CO2 + phosphatidylethanolamine ditetradec-7-enoyl  (cytosol)

189. Phosphatidylserine syntase (n-C16:0), EC 2.7.8.8
   L-Serine + CDP-1,2-dihexadecanoylglycerol -> CMP + H+ + phosphatidylserine dihexadecanoyl  (cytosol)

190. Phosphatidylserine decarboxylase (n-C16:0), EC 4.1.1.65
   2 H+ + phosphatidylserine dihexadecanoyl <-> CO2 + phosphatidylethanolamine dihexadecanoyl  (cytosol)

191. Phosphatidylserine syntase (n-C16:1), EC 2.7.8.8
   L-Serine + CDP-1,2-dihexadec-9-enoylglycerol -> CMP + H+ + phosphatidylserine dihexadec-9-enoyl  (cytosol)

192. Phosphatidylserine decarboxylase (n-C16:1), EC 4.1.1.65
   2 H+ + phosphatidylserine dihexadec-9-enoyl <-> CO2 + phosphatidylethanolamine dihexadec-9enoyl  (cytosol)

193. cyclopropane fatty acid synthase (Phosphatidylethanolamine, n-C16:0), EC 2.1.1.79
   2 S-Adenosyl-L-methionine + phosphatidylethanolamine dihexadec-9enoyl -> 2 S-Adenosyl-homocysteine + 3 H+ + cyclopropane phosphatidylethanolamine dihexadec-9,10-cyclo-anoyl  (cytosol)

194. Phosphatidylserine syntase (n-C18:0), EC 2.7.8.8
   L-Serine + CDP-1,2-dioctadecanoylglycerol -> CMP + H+ + phosphatidylserine dioctadecanoyl  (cytosol)

195. Phosphatidylserine decarboxylase (n-C18:0), EC 4.1.1.65
   2 H+ + phosphatidylserine dioctadecanoyl <-> CO2 + phosphatidylethanolamine dioctadecanoyl  (cytosol)

196. Phosphatidylserine syntase (n-C18:1), EC 2.7.8.8
   L-Serine + CDP-1,2-dioctadec-11-enoylglycerol -> CMP + H+ + phosphatidylserine dioctadec-11-enoyl  (cytosol)

197. Phosphatidylserine decarboxylase (n-C18:1), EC 4.1.1.65
   2 H+ + phosphatidylserine dioctadec-11-enoyl <-> CO2 + phosphatidylethanolamine dioctadec-11-enoyl  (cytosol)

198. cyclopropane fatty acid synthase (Phosphatidylethanolamine, n-C18:0), EC 2.1.1.79
   2 S-Adenosyl-L-methionine + phosphatidylethanolamine dioctadec-11-enoyl -> 2 S-Adenosyl-homocysteine + 3 H+ + cyclopropane phosphatidylethanolamine dioctadec-11,12-cyclo-anoyl  (cytosol)

199. Phosphatidylserine syntase (Ecoli), EC 2.7.8.8
   L-Serine + CDP-diacylglycerol -> CMP + phosphatidylserine (Ecoli)  (cytosol)

200. Phosphatidylserine decarboxylase (Ecoli), EC 4.1.1.65
   H+ + phosphatidylserine (Ecoli) -> CO2 + Phosphatidylethanolamine (Ecoli)  (cytosol)

201. isoheptadecanoyl-CDPdiacylglycerol-serine O-phosphatidyltransferase, EC 2.7.8.8
   L-Serine + CDP-1,2-diisoheptadecanoylglycerol -> CMP + H+ + Diisoheptadecanoylphosphatidylserine  (cytosol)

202. anteisoheptadecanoyl-CDPdiacylglycerol-serine O-phosphatidyltransferase, EC 2.7.8.8
   L-Serine + CDP-1,2-dianteisoheptadecanoylglycerol -> CMP + H+ + Dianteisoheptadecanoylphosphatidylserine  (cytosol)

203. isotetradecanoyl-CDPdiacylglycerol-serine O-phosphatidyltransferase, EC 2.7.8.8
   L-Serine + CDP-1,2-diisotetradecanoylglycerol -> CMP + H+ + Diisotetradecanoylphosphatidylserine  (cytosol)

204. isopentadecanoyl-CDPdiacylglycerol-serine O-phosphatidyltransferase, EC 2.7.8.8
   L-Serine + CDP-1,2-diisopentadecanoylglycerol -> CMP + H+ + Diisopentadecanoylphosphatidylserine  (cytosol)

205. anteisopentadecanoyl-CDPdiacylglycerol-serine O-phosphatidyltransferase, EC 2.7.8.8
   L-Serine + CDP-1,2-dianteisopentadecanoylglycerol -> CMP + H+ + Dianteisopentadecanoylphosphatidylserine  (cytosol)

206. isohexadecanoyl-CDPdiacylglycerol-serine O-phosphatidyltransferase, EC 2.7.8.8
   L-Serine + CDP-1,2-diisohexadecanoylglycerol -> CMP + H+ + Diisohexadecanoylphosphatidylserine  (cytosol)

207. CoA:NADP+ oxidoreductase, EC 1.8.1.14
   NADPH + H+ + CoA-disulfide -> NADP + 2 CoA  (cytosol)

208. di-trans,poly-cis-decaprenyl-diphosphate:isopentenyl-diphosphate, EC 2.5.1.31
   Isopentenyldiphosphate + all trans Decaprenyl diphosphate -> PPi + Bactoprenyl diphosphate  (cytosol)

209. murein polymerizing transglycosylase 2 (three linked units)
   Undecaprenyl-diphospho-N-acetylmuramoyl--N-acetylglucosamine-L-ala-D-glu-meso-2-6-diaminopimeloyl-D-ala-D-ala + two linked disacharide pentapeptide murein units (uncrosslinked, middle of chain) <-> Bactoprenyl diphosphate + three linked disacharide pentapeptide murein units (uncrosslinked, middle of chain)  (cytosol)

210. murein crosslinking transpeptidase 1A:(A2pm->D-ala) (periplasm)
   three linked disacharide pentapeptide murein units (uncrosslinked, middle of chain) <-> 2 D-Alanine + three disacharide linked murein units (pentapeptide crosslinked tetrapeptide (A2pm->D-ala) tetrapeptide corsslinked tetrapeptide (A2pm->D-ala)) (middle of chain)  (cytosol)